Organism: Schleiferilactobacillus perolens DSM 12744. Proteins placed by automatic annotation (unreviewed entries).

Sub-pathway: 2-dehydro-3-deoxy-D-gluconate from pectin
Step 4 of 5: 5-dehydro-4-deoxy-D-glucuronate isomerase (EC 5.3.1.17). Genes: kduI (FD09_GL003063, A0A0R1MW54), kduI (FD09_GL000947, A0A0R1MXU3)
  5-dehydro-4-deoxy-D-glucuronate = 3-deoxy-D-glycero-2,5-hexodiulosonate [RHEA:23896]

Pathway: pectin degradation (glycan metabolism) in Schleiferilactobacillus perolens DSM 12744.
